A KEGG organism pathway
Organism: Thermodesulfatator indicus (Prokaryotes > Bacteria > Thermodesulfobacteriota > Thermodesulfatator)
Genes are placed on KEGG's reference pathway by orthology. The organism may not use every step.

Reaction sequence 1:
Step 1: UDP-glucose => UDP-glucuronate. UDP-glucose + H2O + 2 NAD+ <=> UDP-glucuronate + 2 NADH + 2 H+ (R00286, EC 1.1.1.22). Catalysed by UDPglucose 6-dehydrogenase: Thein_1210.
Step 2: UDP-glucuronate <=> UDP-D-galacturonate (R01385, EC 5.1.3.6). Catalysed by UDP-glucuronate 4-epimerase: Thein_1217.

This pathway is Ascorbate and aldarate metabolism - Thermodesulfatator indicus.
KEGG pathway tid00053
Class: Metabolism > Carbohydrate metabolism

Modules complete in this genome:
  UDP-GlcA/GalA biosynthesis, UDP-Glc => UDP-GlcA => UDP-GalA (M00999)
